L-methionine biosynthesis via de novo pathway in Sphingomonas desiccabilis

Class: Amino-acid biosynthesis. Proteins placed by automatic annotation (unreviewed entries).

Sub-pathway: L-homocysteine from O-succinyl-L-homoserine
Step 1 of 1. Genes: metZ (EO081_10630, A0A4V1QP24)
  O-succinyl-L-homoserine + hydrogen sulfide = L-homocysteine + succinate [RHEA:27826]

Sub-pathway: L-homoserine from L-aspartate
Step 1 of 3: aspartate kinase (EC 2.7.2.4). Genes: EO081_14380 (A0A4V1QNR9)
  L-aspartate + ATP = 4-phospho-L-aspartate + ADP [RHEA:23776]
Step 2 of 3: aspartate-semialdehyde dehydrogenase (EC 1.2.1.11). Genes: asd (EO081_02540, A0A4Q2IZ24)
  L-aspartate 4-semialdehyde + phosphate + NADP(+) = 4-phospho-L-aspartate + NADPH + H(+) [RHEA:24284]

Sub-pathway: L-methionine from L-homocysteine (MetE route)
Step 1 of 1: 5-methyltetrahydropteroyltriglutamate--homocysteine S-methyltransferase (EC 2.1.1.14). Genes: metE (EO081_12310, A0A4Q2ITR0)
  5-methyltetrahydropteroyltri-L-glutamate + L-homocysteine = tetrahydropteroyltri-L-glutamate + L-methionine [RHEA:21196]

Sub-pathway: L-methionine from L-homocysteine (MetH route)
Step 1 of 1: methionine synthase (EC 2.1.1.13). Genes: metH (EO081_00875, A0A4Q2IY97)
  (6S)-5-methyl-5,6,7,8-tetrahydrofolate + L-homocysteine = (6S)-5,6,7,8-tetrahydrofolate + L-methionine [RHEA:11172]

Sub-pathway: O-acetyl-L-homoserine from L-homoserine
Step 1 of 1: homoserine O-acetyltransferase (EC 2.3.1.31). Genes: metXA (EO081_13820, A0A4Q2IQD2)
  L-homoserine + acetyl-CoA = O-acetyl-L-homoserine + CoA [RHEA:13701]

Not placed at a step:
Other members. Genes: EO081_00130 (A0A4Q2IYW9)
